EMBL GEMs Bacillus selenitireducens MLS10: Histidine metabolism
Organism: Bacillus selenitireducens MLS10
6 reactions and 7 genes.
The model file names no subsystems; reactions are grouped by the subsystem or pathway that their identifiers have in BiGG, VMH, KEGG or MetaCyc, so a group may be only a fragment of its pathway.

1. Histidinol-phosphatase, EC 3.1.3.15
   H2O + L-Histidinol phosphate -> L-Histidinol + Phosphate  (cytosol)
   Genes: WP_013172261.1

2. Histidinol dehydrogenase, EC 1.1.1.23
   H2O + L-Histidinol + 2 NAD+ -> 3 H+ + L-Histidine + 2 NADH  (cytosol)
   Genes: WP_013172039.1

3. 1-(5-phosphoribosyl)-5-[(5-phosphoribosylamino)methylideneamino)imidazole-4-carboxamide isomerase, EC 5.3.1.16
   1-(5-Phosphoribosyl)-5-[(5-phosphoribosylamino)methylideneamino]imidazole-4-carboxamide <-> 5-[(5-phospho-1-deoxyribulos-1-ylamino)methylideneamino]-1-(5-phosphoribosyl)imidazole-4-carboxamide  (cytosol)
   Genes: WP_013172042.1

4. Phosphoribosylpyrophosphate synthetase, EC 2.7.6.1
   ATP + Alpha-D-Ribose 5-phosphate <-> AMP + H+ + 5-Phospho-alpha-D-ribose 1-diphosphate  (cytosol)
   Genes: WP_013171034.1 or WP_041582413.1

5. ATP phosphoribosyltransferase, EC 2.4.2.17
   ATP + 5-Phospho-alpha-D-ribose 1-diphosphate -> Diphosphate + 1-(5-Phosphoribosyl)-ATP  (cytosol)
   Genes: WP_013172038.1

6. Phosphoribosyl-ATP pyrophosphatase, EC 3.6.1.31
   H2O + 1-(5-Phosphoribosyl)-ATP -> H+ + Diphosphate + 1-(5-Phosphoribosyl)-AMP  (cytosol)
   Genes: WP_013172044.1

Genes: WP_013172038.1, WP_013172039.1, WP_013172261.1, WP_013172044.1, WP_013172042.1, WP_013171034.1, WP_041582413.1